One subsystem of Flavobacterium_frigidarium_S12_bc09__testmultiplegenomes.RAST.fbamodel (TheMEMOLab/SalmonMicrobialGenomeAtlas_SMGA), a genome-scale metabolic model of Flavobacterium frigidarium: 84 reactions and 77 genes.
The model file names no subsystems; reactions are grouped by the subsystem or pathway that their identifiers have in BiGG, VMH, KEGG or MetaCyc, so a group may be only a fragment of its pathway.

reaction | equation | compartment | EC | gene rule | PMID
nitrite transport in via proton symport reversible | H+ [extracellular_0] + Nitrite [extracellular_0] <=> H+ [cytosol_0] + Nitrite [cytosol_0] | several | - | Flavobacterium_frigidarium_S12_bc09__testmultiplegenomes.RAST.CDS.2231 | -
hydrogenase (ubiquinone-8: 2 protons) (periplasm) | 2 H+ [cytosol_0] + H2 [cytosol_0] + Ubiquinone-8 [cytosol_0] => 2 H+ [extracellular_0] + Ubiquinol-8 [cytosol_0] | several | 1.18.99.1 | Flavobacterium_frigidarium_S12_bc09__testmultiplegenomes.RAST.CDS.1170 | -
Ammonia transport via diffusion | NH3 [extracellular_0] <=> NH3 [cytosol_0] | several | - | Flavobacterium_frigidarium_S12_bc09__testmultiplegenomes.RAST.CDS.2219 or Flavobacterium_frigidarium_S12_bc09__testmultiplegenomes.RAST.CDS.2128 | -
phosphate transporting ATPase | H2O [cytosol_0] + ATP [cytosol_0] + Phosphate [extracellular_0] => ADP [cytosol_0] + 2 Phosphate [cytosol_0] + H+ [cytosol_0] | several | 3.6.3.27, 3.A.1.7.-, 7.3.2.1 | Flavobacterium_frigidarium_S12_bc09__testmultiplegenomes.RAST.CDS.255 or Flavobacterium_frigidarium_S12_bc09__testmultiplegenomes.RAST.CDS.256 or Flavobacterium_frigidarium_S12_bc09__testmultiplegenomes.RAST.CDS.258 or Flavobacterium_frigidarium_S12_bc09__testmultiplegenomes.RAST.CDS.130 or Flavobacterium_frigidarium_S12_bc09__testmultiplegenomes.RAST.CDS.257 | -
NADH dehydrogenase (ubiquinone-8 & 3.5 protons) | NADH [cytosol_0] + 4.5 H+ [cytosol_0] + Ubiquinone-8 [cytosol_0] => NAD [cytosol_0] + 3.5 H+ [extracellular_0] + Ubiquinol-8 [cytosol_0] | several | 1.6.5.3 | Flavobacterium_frigidarium_S12_bc09__testmultiplegenomes.RAST.CDS.3095 and Flavobacterium_frigidarium_S12_bc09__testmultiplegenomes.RAST.CDS.3100 and Flavobacterium_frigidarium_S12_bc09__testmultiplegenomes.RAST.CDS.3096 and Flavobacterium_frigidarium_S12_bc09__testmultiplegenomes.RAST.CDS.3091 and Flavobacterium_frigidarium_S12_bc09__testmultiplegenomes.RAST.CDS.3089 and Flavobacterium_frigidarium_S12_bc09__testmultiplegenomes.RAST.CDS.3090 and Flavobacterium_frigidarium_S12_bc09__testmultiplegenomes.RAST.CDS.3094 and Flavobacterium_frigidarium_S12_bc09__testmultiplegenomes.RAST.CDS.3097 and Flavobacterium_frigidarium_S12_bc09__testmultiplegenomes.RAST.CDS.3092 and Flavobacterium_frigidarium_S12_bc09__testmultiplegenomes.RAST.CDS.3088 and Flavobacterium_frigidarium_S12_bc09__testmultiplegenomes.RAST.CDS.3093 and Flavobacterium_frigidarium_S12_bc09__testmultiplegenomes.RAST.CDS.3099 and Flavobacterium_frigidarium_S12_bc09__testmultiplegenomes.RAST.CDS.3098 and Flavobacterium_frigidarium_S12_bc09__testmultiplegenomes.RAST.CDS.3087 | -
Inorganic phosphate transporter | Phosphate [cytosol_0] + H+ [cytosol_0] => Phosphate [extracellular_0] + H+ [extracellular_0] | several | 2.A.20.-.- | Flavobacterium_frigidarium_S12_bc09__testmultiplegenomes.RAST.CDS.2088 | -
nitrate transport in via proton symport | H+ [extracellular_0] + Nitrate [extracellular_0] => H+ [cytosol_0] + Nitrate [cytosol_0] | several | - | Flavobacterium_frigidarium_S12_bc09__testmultiplegenomes.RAST.CDS.2231 | -
Nitrate reductase (Menaquinol-8) (periplasm) | 2 H+ [cytosol_0] + Nitrate [cytosol_0] + Menaquinol 8 [cytosol_0] => H2O [cytosol_0] + 2 H+ [extracellular_0] + Nitrite [cytosol_0] + Menaquinone 8 [cytosol_0] | several | - | (Flavobacterium_frigidarium_S12_bc09__testmultiplegenomes.RAST.CDS.2235 or Flavobacterium_frigidarium_S12_bc09__testmultiplegenomes.RAST.CDS.2236) or Flavobacterium_frigidarium_S12_bc09__testmultiplegenomes.RAST.CDS.2226 | -
Nitrate reductase (Ubiquinol-8) (periplasm) | 2 H+ [cytosol_0] + Nitrate [cytosol_0] + Ubiquinol-8 [cytosol_0] => H2O [cytosol_0] + 2 H+ [extracellular_0] + Nitrite [cytosol_0] + Ubiquinone-8 [cytosol_0] | several | 1.7.99.4 | Flavobacterium_frigidarium_S12_bc09__testmultiplegenomes.RAST.CDS.2236 or Flavobacterium_frigidarium_S12_bc09__testmultiplegenomes.RAST.CDS.2235 | -
Nitrate reductase cytochrome-c type (2 protons translocated) | 3 H+ [extracellular_0] + Nitrate [cytosol_0] + Cytochrome-C-red [cytosol_0] => H2O [cytosol_0] + Nitrite [cytosol_0] + Cytochrome-C-ox [cytosol_0] | several | - | Flavobacterium_frigidarium_S12_bc09__testmultiplegenomes.RAST.CDS.2227 or (Flavobacterium_frigidarium_S12_bc09__testmultiplegenomes.RAST.CDS.2236 or Flavobacterium_frigidarium_S12_bc09__testmultiplegenomes.RAST.CDS.2235) or Flavobacterium_frigidarium_S12_bc09__testmultiplegenomes.RAST.CDS.2226 | -
cytochrome-c reductase (ubiquinol: 2 protons) | Ubiquinol-8 [cytosol_0] + 2 Cytochrome-C-ox [cytosol_0] => 2 Cytochrome-C-red [cytosol_0] + 2 H+ [extracellular_0] + Ubiquinone-8 [cytosol_0] | several | - | unknown gene | -
cytochrome-c oxidase (2 protons translocated) | 6 H+ [cytosol_0] + Cytochrome-C-red [cytosol_0] + 0.5 O2 [cytosol_0] => Cytochrome-C-ox [cytosol_0] + 4 H+ [extracellular_0] + H2O [cytosol_0] | several | - | unknown gene | -
sulfate transport in via proton symport | Sulfate [extracellular_0] + H+ [extracellular_0] <=> Sulfate [cytosol_0] + H+ [cytosol_0] | several | 2.A.53.-.- | Flavobacterium_frigidarium_S12_bc09__testmultiplegenomes.RAST.CDS.899 | -
O2 transport via diffusion | O2 [extracellular_0] => O2 [cytosol_0] | several | - | unknown gene | -
CO2 transporter via diffusion | CO2 [extracellular_0] <=> CO2 [cytosol_0] | several | - | unknown gene | -
Methane Transport | Methane [extracellular_0] <=> Methane [cytosol_0] | several | - | unknown gene | -
Proton sodium antiport | 2 H+ [cytosol_0] + Na+ [extracellular_0] <=> 2 H+ [extracellular_0] + Na+ [cytosol_0] | several | - | Flavobacterium_frigidarium_S12_bc09__testmultiplegenomes.RAST.CDS.2248 or (Flavobacterium_frigidarium_S12_bc09__testmultiplegenomes.RAST.CDS.916 or Flavobacterium_frigidarium_S12_bc09__testmultiplegenomes.RAST.CDS.2621) or Flavobacterium_frigidarium_S12_bc09__testmultiplegenomes.RAST.CDS.342 or Flavobacterium_frigidarium_S12_bc09__testmultiplegenomes.RAST.CDS.2144 or (Flavobacterium_frigidarium_S12_bc09__testmultiplegenomes.RAST.CDS.3122 or Flavobacterium_frigidarium_S12_bc09__testmultiplegenomes.RAST.CDS.3121) or Flavobacterium_frigidarium_S12_bc09__testmultiplegenomes.RAST.CDS.1124 or Flavobacterium_frigidarium_S12_bc09__testmultiplegenomes.RAST.CDS.527 or Flavobacterium_frigidarium_S12_bc09__testmultiplegenomes.RAST.CDS.2865 | -
hydrogen transport via diffusion (extracellular to periplasm) | H2 [cytosol_0] <=> H2 [extracellular_0] | several | - | unknown gene | -
H2Ot5 | H2O [extracellular_0] <=> H2O [cytosol_0] | several | - | unknown gene | -
D glucose transport via PEP Pyr PTS | Phosphoenolpyruvate [cytosol_0] + D-Glucose [extracellular_0] => D-glucose-6-phosphate [cytosol_0] + Pyruvate [cytosol_0] | several | - | unknown gene | -
Lead (Pb+2) ABC transporter | H2O [cytosol_0] + ATP [cytosol_0] + Pb [cytosol_0] => ADP [cytosol_0] + Phosphate [cytosol_0] + H+ [cytosol_0] + Pb [extracellular_0] | several | - | Flavobacterium_frigidarium_S12_bc09__testmultiplegenomes.RAST.CDS.436 or Flavobacterium_frigidarium_S12_bc09__testmultiplegenomes.RAST.CDS.1979 or Flavobacterium_frigidarium_S12_bc09__testmultiplegenomes.RAST.CDS.2059 or Flavobacterium_frigidarium_S12_bc09__testmultiplegenomes.RAST.CDS.2065 or Flavobacterium_frigidarium_S12_bc09__testmultiplegenomes.RAST.CDS.1978 or Flavobacterium_frigidarium_S12_bc09__testmultiplegenomes.RAST.CDS.2056 | -
arsenobetaine transport in via proton symport | H+ [extracellular_0] + ARSENOBETAINE [extracellular_0] <=> H+ [cytosol_0] + ARSENOBETAINE [cytosol_0] | several | - | Flavobacterium_frigidarium_S12_bc09__testmultiplegenomes.RAST.CDS.1904 | -
phosphate ABC transporter permease protein | PPi [cytosol_0] + H+ [cytosol_0] => PPi [extracellular_0] + H+ [extracellular_0] | several | - | Flavobacterium_frigidarium_S12_bc09__testmultiplegenomes.RAST.CDS.2088 | -
Cadmium translocating P type ATPase | H2O [cytosol_0] + ATP [cytosol_0] + Cd2+ [cytosol_0] => ADP [cytosol_0] + Phosphate [cytosol_0] + H+ [cytosol_0] + Cd2+ [extracellular_0] | several | 3.6.3.3, 3.6.3.46, 3.A.3.-.- | Flavobacterium_frigidarium_S12_bc09__testmultiplegenomes.RAST.CDS.2056 or Flavobacterium_frigidarium_S12_bc09__testmultiplegenomes.RAST.CDS.1978 or Flavobacterium_frigidarium_S12_bc09__testmultiplegenomes.RAST.CDS.2065 or Flavobacterium_frigidarium_S12_bc09__testmultiplegenomes.RAST.CDS.2059 or Flavobacterium_frigidarium_S12_bc09__testmultiplegenomes.RAST.CDS.1979 or Flavobacterium_frigidarium_S12_bc09__testmultiplegenomes.RAST.CDS.436 | -
Cob(1)alamin transport via ABC system (periplasm) | H2O [cytosol_0] + ATP [cytosol_0] + Cbl [extracellular_0] => ADP [cytosol_0] + Phosphate [cytosol_0] + H+ [cytosol_0] + Cbl [cytosol_0] | several | 3.6.3.33 | (Flavobacterium_frigidarium_S12_bc09__testmultiplegenomes.RAST.CDS.2457 or Flavobacterium_frigidarium_S12_bc09__testmultiplegenomes.RAST.CDS.2458) or Flavobacterium_frigidarium_S12_bc09__testmultiplegenomes.RAST.CDS.2459 or Flavobacterium_frigidarium_S12_bc09__testmultiplegenomes.RAST.CDS.2460 or Flavobacterium_frigidarium_S12_bc09__testmultiplegenomes.RAST.CDS.2461 | -
oligopeptide transporting ATPase | H2O [cytosol_0] + ATP [cytosol_0] + Cys-Gly [extracellular_0] => ADP [cytosol_0] + Phosphate [cytosol_0] + H+ [cytosol_0] + Cys-Gly [cytosol_0] | several | 3.6.3.23, 3.A.1.5.- | Flavobacterium_frigidarium_S12_bc09__testmultiplegenomes.RAST.CDS.1250 or Flavobacterium_frigidarium_S12_bc09__testmultiplegenomes.RAST.CDS.2853 or Flavobacterium_frigidarium_S12_bc09__testmultiplegenomes.RAST.CDS.692 or Flavobacterium_frigidarium_S12_bc09__testmultiplegenomes.RAST.CDS.1075 or Flavobacterium_frigidarium_S12_bc09__testmultiplegenomes.RAST.CDS.3185 | -
Xanthosine transport via proton symport | H+ [extracellular_0] + Xanthosine [extracellular_0] <=> H+ [cytosol_0] + Xanthosine [cytosol_0] | several | - | Flavobacterium_frigidarium_S12_bc09__testmultiplegenomes.RAST.CDS.1445 | -
potassium irreversible transport via proton symporter | H+ [extracellular_0] + K+ [extracellular_0] <=> H+ [cytosol_0] + K+ [cytosol_0] | several | 2.A.37.-.- | Flavobacterium_frigidarium_S12_bc09__testmultiplegenomes.RAST.CDS.912 | -
NMN permease (periplasm) | Nicotinamide ribonucleotide [extracellular_0] <=> Nicotinamide ribonucleotide [cytosol_0] | several | - | Flavobacterium_frigidarium_S12_bc09__testmultiplegenomes.RAST.CDS.315 | -
cytochrome oxidase bo3 (ubiquinol-8: 2.5 protons) | 0.5 O2 [cytosol_0] + 2.5 H+ [cytosol_0] + Ubiquinol-8 [cytosol_0] => H2O [cytosol_0] + 2.5 H+ [extracellular_0] + Ubiquinone-8 [cytosol_0] | several | - | (Flavobacterium_frigidarium_S12_bc09__testmultiplegenomes.RAST.CDS.1171 and Flavobacterium_frigidarium_S12_bc09__testmultiplegenomes.RAST.CDS.1170) or Flavobacterium_frigidarium_S12_bc09__testmultiplegenomes.RAST.CDS.137 | -
D-xylose transport in via proton symport | H+ [extracellular_0] + Xylose [extracellular_0] <=> H+ [cytosol_0] + Xylose [cytosol_0] | several | - | Flavobacterium_frigidarium_S12_bc09__testmultiplegenomes.RAST.CDS.2526 | -
Aspartate-H+ symport | L-Aspartate [extracellular_0] + H+ [extracellular_0] <=> L-Aspartate [cytosol_0] + H+ [cytosol_0] | several | - | Flavobacterium_frigidarium_S12_bc09__testmultiplegenomes.RAST.CDS.1972 | -
K plus importing ATPase | H2O [cytosol_0] + ATP [cytosol_0] + K+ [extracellular_0] => ADP [cytosol_0] + Phosphate [cytosol_0] + H+ [cytosol_0] + K+ [cytosol_0] | several | 3.6.3.10, 3.6.3.12, 7.2.2.d | Flavobacterium_frigidarium_S12_bc09__testmultiplegenomes.RAST.CDS.1730 or Flavobacterium_frigidarium_S12_bc09__testmultiplegenomes.RAST.CDS.1729 or Flavobacterium_frigidarium_S12_bc09__testmultiplegenomes.RAST.CDS.1731 | -
iron (II) transport via diffusion (extracellular to periplasm) | Fe2+ [cytosol_0] <=> Fe2+ [extracellular_0] | several | - | Flavobacterium_frigidarium_S12_bc09__testmultiplegenomes.RAST.CDS.3166 | -
ATP phosphohydrolase ferric ion transporting | H2O [cytosol_0] + ATP [cytosol_0] + fe3 [extracellular_0] => ADP [cytosol_0] + Phosphate [cytosol_0] + H+ [cytosol_0] + fe3 [cytosol_0] | several | 3.6.3.30, 7.2.2.e | unknown gene | -
Glycine betaine transport via proton symport reversible | H+ [extracellular_0] + BET [extracellular_0] <=> H+ [cytosol_0] + BET [cytosol_0] | several | 2.A.1.6.- | Flavobacterium_frigidarium_S12_bc09__testmultiplegenomes.RAST.CDS.1904 | -
manganese transport in via proton symport | Mn2+ [extracellular_0] + H+ [extracellular_0] => Mn2+ [cytosol_0] + H+ [cytosol_0] | several | 2.A.55.-.- | Flavobacterium_frigidarium_S12_bc09__testmultiplegenomes.RAST.CDS.3169 | -
cobalt (Co+2) transport via diffusion (extracellular to periplasm) | Co2+ [cytosol_0] <=> Co2+ [extracellular_0] | several | - | Flavobacterium_frigidarium_S12_bc09__testmultiplegenomes.RAST.CDS.1053 or Flavobacterium_frigidarium_S12_bc09__testmultiplegenomes.RAST.CDS.2587 | -
chloride (Cl-1) transport via diffusion (extracellular to periplasm) | Cl- [cytosol_0] <=> Cl- [extracellular_0] | several | - | (Flavobacterium_frigidarium_S12_bc09__testmultiplegenomes.RAST.CDS.956 or Flavobacterium_frigidarium_S12_bc09__testmultiplegenomes.RAST.CDS.1677) or (Flavobacterium_frigidarium_S12_bc09__testmultiplegenomes.RAST.CDS.956 or Flavobacterium_frigidarium_S12_bc09__testmultiplegenomes.RAST.CDS.1677) | -
Mercury (Hg+2) ABC transporter (periplasm) | H2O [cytosol_0] + ATP [cytosol_0] + Hg2+ [cytosol_0] => ADP [cytosol_0] + Phosphate [cytosol_0] + H+ [cytosol_0] + Hg2+ [extracellular_0] | several | - | Flavobacterium_frigidarium_S12_bc09__testmultiplegenomes.RAST.CDS.1979 or Flavobacterium_frigidarium_S12_bc09__testmultiplegenomes.RAST.CDS.436 or Flavobacterium_frigidarium_S12_bc09__testmultiplegenomes.RAST.CDS.2059 or Flavobacterium_frigidarium_S12_bc09__testmultiplegenomes.RAST.CDS.1978 or Flavobacterium_frigidarium_S12_bc09__testmultiplegenomes.RAST.CDS.2065 or Flavobacterium_frigidarium_S12_bc09__testmultiplegenomes.RAST.CDS.2056 | -
cytochrome oxidase bd (menaquinol-8: 2 protons) (periplasm) | 0.5 O2 [cytosol_0] + 2 H+ [cytosol_0] + Menaquinol 8 [cytosol_0] => H2O [cytosol_0] + 2 H+ [extracellular_0] + Menaquinone 8 [cytosol_0] | several | - | Flavobacterium_frigidarium_S12_bc09__testmultiplegenomes.RAST.CDS.137 or Flavobacterium_frigidarium_S12_bc09__testmultiplegenomes.RAST.CDS.1171 or Flavobacterium_frigidarium_S12_bc09__testmultiplegenomes.RAST.CDS.1170 | -
GLUt2 | L-Glutamate [extracellular_0] + H+ [extracellular_0] <=> L-Glutamate [cytosol_0] + H+ [cytosol_0] | several | - | Flavobacterium_frigidarium_S12_bc09__testmultiplegenomes.RAST.CDS.1972 | -
Vitamin ABC transport | H2O [cytosol_0] + ATP [cytosol_0] + Vitamin B12 [extracellular_0] => ADP [cytosol_0] + Phosphate [cytosol_0] + H+ [cytosol_0] + Vitamin B12 [cytosol_0] | several | - | Flavobacterium_frigidarium_S12_bc09__testmultiplegenomes.RAST.CDS.2459 or Flavobacterium_frigidarium_S12_bc09__testmultiplegenomes.RAST.CDS.2460 or Flavobacterium_frigidarium_S12_bc09__testmultiplegenomes.RAST.CDS.2461 | -
choline transport via proton symport (periplasm) | H+ [extracellular_0] + Choline [extracellular_0] <=> H+ [cytosol_0] + Choline [cytosol_0] | several | - | Flavobacterium_frigidarium_S12_bc09__testmultiplegenomes.RAST.CDS.2270 | -
Methanol diffusion | Methanol [extracellular_0] <=> Methanol [cytosol_0] | several | - | unknown gene | -
Potassium uptake | K+ [cytosol_0] => K+ [extracellular_0] | several | 1.A.1.-.- | Flavobacterium_frigidarium_S12_bc09__testmultiplegenomes.RAST.CDS.1898 or Flavobacterium_frigidarium_S12_bc09__testmultiplegenomes.RAST.CDS.1897 or Flavobacterium_frigidarium_S12_bc09__testmultiplegenomes.RAST.CDS.780 | -
Adenosylcobalamin transport via ABC system (periplasm) | H2O [cytosol_0] + ATP [cytosol_0] + Calomide [extracellular_0] => ADP [cytosol_0] + Phosphate [cytosol_0] + H+ [cytosol_0] + Calomide [cytosol_0] | several | 3.6.3.33 | Flavobacterium_frigidarium_S12_bc09__testmultiplegenomes.RAST.CDS.2460 or Flavobacterium_frigidarium_S12_bc09__testmultiplegenomes.RAST.CDS.2459 or Flavobacterium_frigidarium_S12_bc09__testmultiplegenomes.RAST.CDS.2461 | -
D-alanyl-D-alanine (DalaDala) transport via ABC system (periplasm) | H2O [cytosol_0] + ATP [cytosol_0] + Ala-Ala [extracellular_0] => ADP [cytosol_0] + Phosphate [cytosol_0] + H+ [cytosol_0] + Ala-Ala [cytosol_0] | several | 3.6.3.23 | Flavobacterium_frigidarium_S12_bc09__testmultiplegenomes.RAST.CDS.2853 or Flavobacterium_frigidarium_S12_bc09__testmultiplegenomes.RAST.CDS.692 or Flavobacterium_frigidarium_S12_bc09__testmultiplegenomes.RAST.CDS.1075 or Flavobacterium_frigidarium_S12_bc09__testmultiplegenomes.RAST.CDS.3185 or Flavobacterium_frigidarium_S12_bc09__testmultiplegenomes.RAST.CDS.1250 | -
L-tryptophan transport in via proton symport | H+ [extracellular_0] + L-Tryptophan [extracellular_0] <=> L-Tryptophan [cytosol_0] + H+ [cytosol_0] | several | 2.A.3.1.- | unknown gene | -
TYRt6 | L-Tyrosine [extracellular_0] + H+ [extracellular_0] <=> H+ [cytosol_0] + L-Tyrosine [cytosol_0] | several | 2.A.3.1.- | unknown gene | -
glycine transport in/out via proton symport | Glycine [extracellular_0] + H+ [extracellular_0] <=> H+ [cytosol_0] + Glycine [cytosol_0] | several | 2.A.3.1.- | unknown gene | -
L-methionine reversible transport via proton symport | H+ [extracellular_0] + L-Methionine [extracellular_0] <=> H+ [cytosol_0] + L-Methionine [cytosol_0] | several | - | unknown gene | -
Nicotinate transport Plasma membrane | Niacin [extracellular_0] <=> Niacin [cytosol_0] | several | - | unknown gene | -
L lysine transport out via proton antiport reversible | H+ [extracellular_0] + L-Lysine [cytosol_0] <=> H+ [cytosol_0] + L-Lysine [extracellular_0] | several | - | unknown gene | -
HISt2 | L-Histidine [extracellular_0] + H+ [extracellular_0] <=> H+ [cytosol_0] + L-Histidine [cytosol_0] | several | - | unknown gene | -
Branched chain amino acid:H+ symporter (Isoleucine) | L-Isoleucine [extracellular_0] + H+ [extracellular_0] <=> H+ [cytosol_0] + L-Isoleucine [cytosol_0] | several | - | unknown gene | -
Heme transport via ABC system | Heme [extracellular_0] + H2O [cytosol_0] + ATP [cytosol_0] <=> H+ [cytosol_0] + ADP [cytosol_0] + Phosphate [cytosol_0] + Heme [cytosol_0] | several | - | unknown gene | -
Pantothenate reversible transport via proton symport | H+ [extracellular_0] + PAN [extracellular_0] <=> PAN [cytosol_0] + H+ [cytosol_0] | several | - | unknown gene | -
SERt2 | L-Serine [extracellular_0] + H+ [extracellular_0] <=> H+ [cytosol_0] + L-Serine [cytosol_0] | several | 2.A.42.-.- | unknown gene | -
THRt2 | H+ [extracellular_0] + L-Threonine [extracellular_0] <=> L-Threonine [cytosol_0] + H+ [cytosol_0] | several | - | unknown gene | -
spermidine transport in via proton antiport | Spermidine [cytosol_0] + H+ [extracellular_0] <=> Spermidine [extracellular_0] + H+ [cytosol_0] | several | - | unknown gene | -
L-alanine transport in via proton symport | L-Alanine [extracellular_0] + H+ [extracellular_0] <=> H+ [cytosol_0] + L-Alanine [cytosol_0] | several | - | unknown gene | -
L-proline transport in via proton symport | H+ [extracellular_0] + L-Proline [extracellular_0] <=> L-Proline [cytosol_0] + H+ [cytosol_0] | several | - | unknown gene | -
Biotin uptake | BIOT [extracellular_0] + H+ [extracellular_0] <=> H+ [cytosol_0] + BIOT [cytosol_0] | several | - | unknown gene | -
ARGt2 | L-Arginine [extracellular_0] + H+ [extracellular_0] <=> L-Arginine [cytosol_0] + H+ [cytosol_0] | several | - | unknown gene | -
Transport of putrescine extracellular | H+ [extracellular_0] + Putrescine [extracellular_0] <=> Putrescine [cytosol_0] + H+ [cytosol_0] | several | - | unknown gene | -
riboflavin transport in via proton symport | Riboflavin [extracellular_0] + H+ [extracellular_0] <=> H+ [cytosol_0] + Riboflavin [cytosol_0] | several | - | unknown gene | -
Thiamine transporter | Thiamin [extracellular_0] + H+ [extracellular_0] <=> Thiamin [cytosol_0] + H+ [cytosol_0] | several | - | unknown gene | -
PHEt6 | L-Phenylalanine [extracellular_0] + H+ [extracellular_0] <=> H+ [cytosol_0] + L-Phenylalanine [cytosol_0] | several | 2.A.3.1.- | unknown gene | -
Branched chain amino acid:H+ symporter (Leucine) | H+ [extracellular_0] + L-Leucine [extracellular_0] <=> L-Leucine [cytosol_0] + H+ [cytosol_0] | several | - | unknown gene | -
L-asparagine transport in via proton symport | L-Asparagine [extracellular_0] + H+ [extracellular_0] <=> H+ [cytosol_0] + L-Asparagine [cytosol_0] | several | - | unknown gene | -
folate transport via proton simport | Folate [extracellular_0] + H+ [extracellular_0] <=> H+ [cytosol_0] + Folate [cytosol_0] | several | - | unknown gene | -
Pyridoxal transport | Pyridoxal [extracellular_0] <=> Pyridoxal [cytosol_0] | several | - | unknown gene | -
L-glutamine reversible transport via proton symport | L-Glutamine [extracellular_0] + H+ [extracellular_0] <=> L-Glutamine [cytosol_0] + H+ [cytosol_0] | several | - | unknown gene | -
L-cysteine reversible transport via proton symport | L-Cysteine [extracellular_0] + H+ [extracellular_0] <=> L-Cysteine [cytosol_0] + H+ [cytosol_0] | several | - | unknown gene | -
S adenosylmethionine permease SAM3 | H+ [extracellular_0] + S-Adenosyl-L-methionine [extracellular_0] <=> H+ [cytosol_0] + S-Adenosyl-L-methionine [cytosol_0] | several | - | unknown gene | -
L-valine transport in via proton symport | L-Valine [extracellular_0] + H+ [extracellular_0] <=> L-Valine [cytosol_0] + H+ [cytosol_0] | several | - | unknown gene | -
calcium transport in/out via proton antiporter | H+ [cytosol_0] + Ca2+ [extracellular_0] => Ca2+ [cytosol_0] + H+ [extracellular_0] | several | 2.A.19.-.- | unknown gene | -
1,2 diacylglycerol transport via flipping (periplasm to cytoplasm, n-C18:0) | 1,2-Diacyl-sn-glycerol dioctadecanoyl [extracellular_0] => 1,2-Diacyl-sn-glycerol dioctadecanoyl [cytosol_0] | several | - | unknown gene | -
ZN2t4 | H+ [cytosol_0] + K+ [cytosol_0] + Zn2+ [extracellular_0] => H+ [extracellular_0] + K+ [extracellular_0] + Zn2+ [cytosol_0] | several | - | unknown gene | -
Copper transporting ATPase | H2O [cytosol_0] + ATP [cytosol_0] + Cu2+ [cytosol_0] => ADP [cytosol_0] + Phosphate [cytosol_0] + Cu2+ [extracellular_0] + H+ [cytosol_0] | several | 3.6.3.-, 3.6.3.4, 3.A.3.-.- | Flavobacterium_frigidarium_S12_bc09__testmultiplegenomes.RAST.CDS.2056 or Flavobacterium_frigidarium_S12_bc09__testmultiplegenomes.RAST.CDS.986 or Flavobacterium_frigidarium_S12_bc09__testmultiplegenomes.RAST.CDS.1978 or Flavobacterium_frigidarium_S12_bc09__testmultiplegenomes.RAST.CDS.2065 or Flavobacterium_frigidarium_S12_bc09__testmultiplegenomes.RAST.CDS.2059 or Flavobacterium_frigidarium_S12_bc09__testmultiplegenomes.RAST.CDS.1979 or Flavobacterium_frigidarium_S12_bc09__testmultiplegenomes.RAST.CDS.436 | -
Copper transport via ABC system | H2O [cytosol_0] + ATP [cytosol_0] + Cu2+ [extracellular_0] => ADP [cytosol_0] + Phosphate [cytosol_0] + Cu2+ [cytosol_0] + H+ [cytosol_0] | several | - | Flavobacterium_frigidarium_S12_bc09__testmultiplegenomes.RAST.CDS.2065 or Flavobacterium_frigidarium_S12_bc09__testmultiplegenomes.RAST.CDS.1978 or Flavobacterium_frigidarium_S12_bc09__testmultiplegenomes.RAST.CDS.2056 or Flavobacterium_frigidarium_S12_bc09__testmultiplegenomes.RAST.CDS.986 or Flavobacterium_frigidarium_S12_bc09__testmultiplegenomes.RAST.CDS.436 or Flavobacterium_frigidarium_S12_bc09__testmultiplegenomes.RAST.CDS.1979 or Flavobacterium_frigidarium_S12_bc09__testmultiplegenomes.RAST.CDS.2059 | -
Mg2 plus importing ATPase | H2O [cytosol_0] + ATP [cytosol_0] + Mg [extracellular_0] => ADP [cytosol_0] + Phosphate [cytosol_0] + H+ [cytosol_0] + Mg [cytosol_0] | several | 3.6.3.2, 7.2.2.m | unknown gene | -
magnesium transport in/out via permease (no H+) | Mg [cytosol_0] <=> Mg [extracellular_0] | several | 1.A.35.-.- | Flavobacterium_frigidarium_S12_bc09__testmultiplegenomes.RAST.CDS.2587 or Flavobacterium_frigidarium_S12_bc09__testmultiplegenomes.RAST.CDS.1053 | -

Genes: Flavobacterium_frigidarium_S12_bc09__testmultiplegenomes.RAST.CDS.2231, Flavobacterium_frigidarium_S12_bc09__testmultiplegenomes.RAST.CDS.1170, Flavobacterium_frigidarium_S12_bc09__testmultiplegenomes.RAST.CDS.2219, Flavobacterium_frigidarium_S12_bc09__testmultiplegenomes.RAST.CDS.2128, Flavobacterium_frigidarium_S12_bc09__testmultiplegenomes.RAST.CDS.255, Flavobacterium_frigidarium_S12_bc09__testmultiplegenomes.RAST.CDS.256, Flavobacterium_frigidarium_S12_bc09__testmultiplegenomes.RAST.CDS.258, Flavobacterium_frigidarium_S12_bc09__testmultiplegenomes.RAST.CDS.130, Flavobacterium_frigidarium_S12_bc09__testmultiplegenomes.RAST.CDS.257, Flavobacterium_frigidarium_S12_bc09__testmultiplegenomes.RAST.CDS.3095, Flavobacterium_frigidarium_S12_bc09__testmultiplegenomes.RAST.CDS.3100, Flavobacterium_frigidarium_S12_bc09__testmultiplegenomes.RAST.CDS.3096, Flavobacterium_frigidarium_S12_bc09__testmultiplegenomes.RAST.CDS.3091, Flavobacterium_frigidarium_S12_bc09__testmultiplegenomes.RAST.CDS.3089, Flavobacterium_frigidarium_S12_bc09__testmultiplegenomes.RAST.CDS.3090, Flavobacterium_frigidarium_S12_bc09__testmultiplegenomes.RAST.CDS.3094, Flavobacterium_frigidarium_S12_bc09__testmultiplegenomes.RAST.CDS.3097, Flavobacterium_frigidarium_S12_bc09__testmultiplegenomes.RAST.CDS.3092, Flavobacterium_frigidarium_S12_bc09__testmultiplegenomes.RAST.CDS.3088, Flavobacterium_frigidarium_S12_bc09__testmultiplegenomes.RAST.CDS.3093, Flavobacterium_frigidarium_S12_bc09__testmultiplegenomes.RAST.CDS.3099, Flavobacterium_frigidarium_S12_bc09__testmultiplegenomes.RAST.CDS.3098, Flavobacterium_frigidarium_S12_bc09__testmultiplegenomes.RAST.CDS.3087, Flavobacterium_frigidarium_S12_bc09__testmultiplegenomes.RAST.CDS.2056, Flavobacterium_frigidarium_S12_bc09__testmultiplegenomes.RAST.CDS.986, Flavobacterium_frigidarium_S12_bc09__testmultiplegenomes.RAST.CDS.1978, Flavobacterium_frigidarium_S12_bc09__testmultiplegenomes.RAST.CDS.2065, Flavobacterium_frigidarium_S12_bc09__testmultiplegenomes.RAST.CDS.2059, Flavobacterium_frigidarium_S12_bc09__testmultiplegenomes.RAST.CDS.1979, Flavobacterium_frigidarium_S12_bc09__testmultiplegenomes.RAST.CDS.436, Flavobacterium_frigidarium_S12_bc09__testmultiplegenomes.RAST.CDS.2088, Flavobacterium_frigidarium_S12_bc09__testmultiplegenomes.RAST.CDS.2235, Flavobacterium_frigidarium_S12_bc09__testmultiplegenomes.RAST.CDS.2236, Flavobacterium_frigidarium_S12_bc09__testmultiplegenomes.RAST.CDS.2226, Flavobacterium_frigidarium_S12_bc09__testmultiplegenomes.RAST.CDS.899, Flavobacterium_frigidarium_S12_bc09__testmultiplegenomes.RAST.CDS.2227, Flavobacterium_frigidarium_S12_bc09__testmultiplegenomes.RAST.CDS.2248, Flavobacterium_frigidarium_S12_bc09__testmultiplegenomes.RAST.CDS.916, Flavobacterium_frigidarium_S12_bc09__testmultiplegenomes.RAST.CDS.2621, Flavobacterium_frigidarium_S12_bc09__testmultiplegenomes.RAST.CDS.342, Flavobacterium_frigidarium_S12_bc09__testmultiplegenomes.RAST.CDS.2144, Flavobacterium_frigidarium_S12_bc09__testmultiplegenomes.RAST.CDS.3122, Flavobacterium_frigidarium_S12_bc09__testmultiplegenomes.RAST.CDS.3121, Flavobacterium_frigidarium_S12_bc09__testmultiplegenomes.RAST.CDS.1124, Flavobacterium_frigidarium_S12_bc09__testmultiplegenomes.RAST.CDS.527, Flavobacterium_frigidarium_S12_bc09__testmultiplegenomes.RAST.CDS.2865, Flavobacterium_frigidarium_S12_bc09__testmultiplegenomes.RAST.CDS.1904, Flavobacterium_frigidarium_S12_bc09__testmultiplegenomes.RAST.CDS.2457, Flavobacterium_frigidarium_S12_bc09__testmultiplegenomes.RAST.CDS.2458, Flavobacterium_frigidarium_S12_bc09__testmultiplegenomes.RAST.CDS.2459, Flavobacterium_frigidarium_S12_bc09__testmultiplegenomes.RAST.CDS.2460, Flavobacterium_frigidarium_S12_bc09__testmultiplegenomes.RAST.CDS.2461, Flavobacterium_frigidarium_S12_bc09__testmultiplegenomes.RAST.CDS.1250, Flavobacterium_frigidarium_S12_bc09__testmultiplegenomes.RAST.CDS.2853, Flavobacterium_frigidarium_S12_bc09__testmultiplegenomes.RAST.CDS.692, Flavobacterium_frigidarium_S12_bc09__testmultiplegenomes.RAST.CDS.1075, Flavobacterium_frigidarium_S12_bc09__testmultiplegenomes.RAST.CDS.3185, Flavobacterium_frigidarium_S12_bc09__testmultiplegenomes.RAST.CDS.1445, Flavobacterium_frigidarium_S12_bc09__testmultiplegenomes.RAST.CDS.912, Flavobacterium_frigidarium_S12_bc09__testmultiplegenomes.RAST.CDS.315, Flavobacterium_frigidarium_S12_bc09__testmultiplegenomes.RAST.CDS.1171, Flavobacterium_frigidarium_S12_bc09__testmultiplegenomes.RAST.CDS.137, Flavobacterium_frigidarium_S12_bc09__testmultiplegenomes.RAST.CDS.2526, Flavobacterium_frigidarium_S12_bc09__testmultiplegenomes.RAST.CDS.1972, Flavobacterium_frigidarium_S12_bc09__testmultiplegenomes.RAST.CDS.1730, Flavobacterium_frigidarium_S12_bc09__testmultiplegenomes.RAST.CDS.1729, Flavobacterium_frigidarium_S12_bc09__testmultiplegenomes.RAST.CDS.1731, Flavobacterium_frigidarium_S12_bc09__testmultiplegenomes.RAST.CDS.3166, Flavobacterium_frigidarium_S12_bc09__testmultiplegenomes.RAST.CDS.3169, Flavobacterium_frigidarium_S12_bc09__testmultiplegenomes.RAST.CDS.1053, Flavobacterium_frigidarium_S12_bc09__testmultiplegenomes.RAST.CDS.2587, Flavobacterium_frigidarium_S12_bc09__testmultiplegenomes.RAST.CDS.956, Flavobacterium_frigidarium_S12_bc09__testmultiplegenomes.RAST.CDS.1677, Flavobacterium_frigidarium_S12_bc09__testmultiplegenomes.RAST.CDS.2270, Flavobacterium_frigidarium_S12_bc09__testmultiplegenomes.RAST.CDS.1898, Flavobacterium_frigidarium_S12_bc09__testmultiplegenomes.RAST.CDS.1897, Flavobacterium_frigidarium_S12_bc09__testmultiplegenomes.RAST.CDS.780

Subsystem: Transport